Organism: Pseudohaemophilus paraphrohaemolyticus. Proteins placed by automatic annotation (unreviewed entries).

Member: UDP-N-acetylglucosamine--undecaprenyl-phosphate N-acetylglucosaminephosphotransferase (EC 2.7.8.33). Genes: wecA (DPV92_04950, A0A369ZP24)
  di-trans,octa-cis-undecaprenyl phosphate + UDP-N-acetyl-alpha-D-glucosamine = N-acetyl-alpha-D-glucosaminyl-di-trans,octa-cis-undecaprenyl diphosphate + UMP [RHEA:28090]

Pathway: LPS O-antigen biosynthesis (bacterial outer membrane biogenesis) in Pseudohaemophilus paraphrohaemolyticus.
